Organism: Melioribacter roseus P3M-2. Proteins placed by automatic annotation (unreviewed entries).

Sub-pathway: UDP-alpha-D-glucuronate from UDP-alpha-D-glucose
Step 1 of 1: UDP-glucose 6-dehydrogenase (EC 1.1.1.22). Genes: MROS_0366 (I6Z384)
  UDP-alpha-D-glucose + 2 NAD(+) + H2O = UDP-alpha-D-glucuronate + 2 NADH + 3 H(+) [RHEA:23596]

Pathway: UDP-alpha-D-glucuronate biosynthesis (nucleotide-sugar biosynthesis) in Melioribacter roseus P3M-2.
